Organism: Marinobacter psychrophilus. Proteins placed by automatic annotation (unreviewed entries).

Sub-pathway: 2-hydroxy-3-oxobutyl phosphate from D-ribulose 5-phosphate
Step 1 of 1: 3,4-dihydroxy-2-butanone-4-phosphate synthase (EC 4.1.99.12). Genes: ribB (ABA45_03715, A0A0H4HY82)
  D-ribulose 5-phosphate = (2S)-2-hydroxy-3-oxobutyl phosphate + formate + H(+) [RHEA:18457]

Sub-pathway: 5-amino-6-(D-ribitylamino)uracil from GTP
Step 1 of 4: GTP cyclohydrolase II (EC 3.5.4.25). Genes: ribA (ABA45_04120, A0A0H4I1M0)
  GTP + 4 H2O = 2,5-diamino-6-hydroxy-4-(5-phosphoribosylamino)-pyrimidine + formate + 2 phosphate + 3 H(+) [RHEA:23704]
Step 2 of 4: diaminohydroxyphosphoribosylaminopyrimidine deaminase (EC 3.5.4.26); 5-amino-6-(5-phosphoribosylamino)uracil reductase (EC 1.1.1.193). Genes: ABA45_03710 (A0A0H4I1F9)
  2,5-diamino-6-hydroxy-4-(5-phosphoribosylamino)-pyrimidine + H2O + H(+) = 5-amino-6-(5-phospho-D-ribosylamino)uracil + NH4(+) [RHEA:21868]
  5-amino-6-(5-phospho-D-ribitylamino)uracil + NADP(+) = 5-amino-6-(5-phospho-D-ribosylamino)uracil + NADPH + H(+) [RHEA:17845]

Sub-pathway: riboflavin from 2-hydroxy-3-oxobutyl phosphate and 5-amino-6-(D-ribitylamino)uracil
Step 1 of 2: 6,7-dimethyl-8-ribityllumazine synthase (EC 2.5.1.78). Genes: ribH (ABA45_03720, A0A0H4I217)
  (2S)-2-hydroxy-3-oxobutyl phosphate + 5-amino-6-(D-ribitylamino)uracil = 6,7-dimethyl-8-(1-D-ribityl)lumazine + phosphate + 2 H2O + H(+) [RHEA:26152]

Pathway: riboflavin biosynthesis (cofactor biosynthesis) in Marinobacter psychrophilus.
